Pathway: Pantothenate and CoA biosynthesis - Borrelia crocidurae
KEGG pathway bcw00770
Organism: Borrelia crocidurae (Prokaryotes > Bacteria > Spirochaetota > Borrelia)
The steps and any description are KEGG's general ones. This genome's genes are matched to them by orthology.
Class: Metabolism > Metabolism of cofactors and vitamins

Reactions
  D-4'-Phosphopantothenate => (R)-4'-Phosphopantothenoyl-L-cysteine. CTP + D-4'-Phosphopantothenate + L-Cysteine <=> CMP + Diphosphate + (R)-4'-Phosphopantothenoyl-L-cysteine (R04231, EC 6.3.2.5). Catalysed by phosphopantothenoylcysteine decarboxylase / phosphopantothenate---cysteine ligase: Q7M_829.
  (R)-4'-Phosphopantothenoyl-L-cysteine => Pantetheine 4'-phosphate. (R)-4'-Phosphopantothenoyl-L-cysteine <=> Pantetheine 4'-phosphate + CO2 (R03269, EC 4.1.1.36). Catalysed by phosphopantothenoylcysteine decarboxylase / phosphopantothenate---cysteine ligase: Q7M_829.
  Pantetheine 4'-phosphate <=> Dephospho-CoA. ATP + Pantetheine 4'-phosphate <=> Diphosphate + Dephospho-CoA (R03035, EC 2.7.7.3). Catalysed by pantetheine-phosphate adenylyltransferase: Q7M_711.
  Pantothenate => D-4'-Phosphopantothenate. ATP + Pantothenate <=> ADP + D-4'-Phosphopantothenate (R03018, EC 2.7.1.33). Catalysed by type III pantothenate kinase: Q7M_532.
  CoA + Apo-[acyl-carrier protein] => Acyl-carrier protein + Adenosine 3',5'-bisphosphate. CoA + Apo-[acyl-carrier protein] <=> Adenosine 3',5'-bisphosphate + Acyl-carrier protein (R01625, EC 2.7.8.7). Catalysed by holo-[acyl-carrier protein] synthase: Q7M_16.
  Pantetheine => Pantetheine 4'-phosphate. ATP + Pantetheine <=> ADP + Pantetheine 4'-phosphate (R02971, EC 2.7.1.33). Catalysed by type III pantothenate kinase: Q7M_532.
  N-((R)-Pantothenoyl)-L-cysteine => (R)-4'-Phosphopantothenoyl-L-cysteine. ATP + N-((R)-Pantothenoyl)-L-cysteine <=> ADP + (R)-4'-Phosphopantothenoyl-L-cysteine (R04391, EC 2.7.1.33). Catalysed by type III pantothenate kinase: Q7M_532.
